Organism: Candidatus Nanopelagicus abundans. Proteins placed by automatic annotation (unreviewed entries).

Other members. Genes: B1sIIB91_05450 (A0A249L5E0)

Pathway: UDP-alpha-D-xylose biosynthesis (nucleotide-sugar biosynthesis) in Candidatus Nanopelagicus abundans.
